One subsystem of EMBL GEMs Bacillus aidingensis DSM 18341, a genome-scale metabolic model of Bacillus aidingensis DSM 18341: 6 reactions and 5 genes.
The model file names no subsystems; reactions are grouped by the subsystem or pathway that their identifiers have in BiGG, VMH, KEGG or MetaCyc, so a group may be only a fragment of its pathway.

reaction | equation | compartment | EC | gene rule | PMID
Lysine oxygenase | L-Lysine + O2 -> CO2 + H+ + H2O + 5-Aminopentanamide | cytosol | 1.13.12.2 | WP_084413952.1 | -
APENTAMAH | H2O + 5-Aminopentanamide -> 5-Aminopentanoate + Ammonia | cytosol | 3.5.1.30 | WP_026700850.1 | -
5-aminopentanoate:2-oxoglutarate aminotransferase | 2-Oxoglutarate + 5-Aminopentanoate <-> L-Glutamate + 5-Oxopentanoate | cytosol | 2.6.1.48 | - | -
Glutarate-semialdehyde:NAD+ oxidoreductase | H2O + NAD+ + 5-Oxopentanoate -> 2 H+ + NADH + Glutarate | cytosol | 1.2.1.20 | WP_026700730.1 or WP_026703289.1 or WP_051302730.1 | -
Glutaryl-CoA synthetase | ATP + CoA + Glutarate -> ADP + Phosphate + Glutaryl-CoA | cytosol | 6.2.1.6 | - | -
Glutaryl-CoA dehydrogenase (citosol) | FAD + H+ + Glutaryl-CoA -> Crotonoyl-CoA + CO2 + FADH2 | cytosol | 1.3.99.7 | - | -

Genes: WP_026700850.1, WP_084413952.1, WP_026700730.1, WP_026703289.1, WP_051302730.1

Subsystem: Lysine metabolism